Organism: Davidia involucrata
Source: MapMan bin assignment (PLAZA 5.0)

Genes assigned to this bin (5):
Dinv22022, Dinv30271, Dinv35715, Dinv37261, Dinv44897

MapMan bin: Cell wall organisation > hemicellulose > xylan > biosynthesis > xylosyltransferase activities > xylosyltransferase (IRX9)
Identifier: 21.2.2.1.3.1
Parent bin: Cell wall organisation > hemicellulose > xylan > biosynthesis > xylosyltransferase activities
